Organism: Cryobacterium algoritolerans. Proteins placed by automatic annotation (unreviewed entries).

Other members. Genes: E3O19_10715 (A0A4R8WUA1)

Pathway: protein glycosylation (protein modification) in Cryobacterium algoritolerans.
